# FZD7
Organism: Sus scrofa

Ligands in cell-cell communication lists:
MYOC: listed by ConnectomeDB2025; inferred from the human pair; PMID 19188438
WNT1: listed by ConnectomeDB2025; inferred from the human pair; PMID 28733458
WNT10B: listed by ConnectomeDB2025; inferred from the human pair; PMID 29979633
WNT11: listed by ConnectomeDB2025; inferred from the human pair; PMID 10862746
WNT2B: listed by ConnectomeDB2025; inferred from the human pair; PMID 25892522
WNT3: listed by ConnectomeDB2025; inferred from the human pair; PMID 18313787, 25892522, 28733458
WNT3A: listed by ConnectomeDB2025; inferred from the human pair; PMID 25605717, 28733458
WNT4: listed by ConnectomeDB2025; inferred from the human pair; PMID 25605717
WNT5A: listed by ConnectomeDB2025; inferred from the human pair; PMID 10990458, 25605717
WNT5B: listed by ConnectomeDB2025; inferred from the human pair; PMID 25605717
WNT6: listed by ConnectomeDB2025; inferred from the human pair; PMID 27122540
WNT7A: listed by ConnectomeDB2025; inferred from the human pair; PMID 28733458, 36420144
WNT7B: listed by ConnectomeDB2025; inferred from the human pair; PMID 29898920